Protoheme biosynthesis in Zhongshania antarctica

Class: Porphyrin-containing compound metabolism. Proteins placed by automatic annotation (unreviewed entries).

Sub-pathway: protoheme from protoporphyrin-IX
Step 1 of 1: protoporphyrin ferrochelatase (EC 4.98.1.1); coproporphyrin ferrochelatase (EC 4.99.1.9). Genes: hemH (HNQ57_001551, A0A840R4C8)
  heme b + 2 H(+) = protoporphyrin IX + Fe(2+) [RHEA:22584]
  Fe-coproporphyrin III + 2 H(+) = coproporphyrin III + Fe(2+) [RHEA:49572]

Not placed at a step:
Other members. Genes: HNQ57_000878 (A0A840R1J3)
